Ubiquinone and other terpenoid-quinone biosynthesis in unclassified Oscillibacter (metagenomic species pangenome msp_1238)
Subsystem of Gut microbiome atlas model msp_1238, a genome-scale metabolic model of unclassified Oscillibacter (metagenomic species pangenome msp_1238). It holds 3 reactions.
The model file names no subsystems; reactions are grouped by the subsystem or pathway that their identifiers have in BiGG, VMH, KEGG or MetaCyc, so a group may be only a fragment of its pathway.

1. L-Tyrosine:2-oxoglutarate aminotransferase (rxn00527), EC 2.6.1.1, 2.6.1.1, 2.6.1.9, 2.6.1.5, 2.6.1.57, 2.6.1.9
   2-Oxoglutarate + L-Tyrosine ⇌ L-Glutamate + p-hydroxyphenylpyruvate  (cytosol)

2. 4-Hydroxyphenylpyruvate:oxygen oxidoreductase (rxn01827), EC 1.13.11.27
   O2 + p-hydroxyphenylpyruvate → CO2 + Homogentisate  (cytosol)

3. 2-succinyl-5-enolpyruvyl-6-hydroxy-3-cyclohexene-1-carboxylate (rxn11702), EC 2.2.1.9
   2-Oxoglutarate + H+ + Isochorismate → CO2 + 2-Succinyl-5-enolpyruvyl-6-hydroxy-3-cyclohexene-1-carboxylate  (cytosol)